Citric acid cycle in Alistipes provencensis DSM 102308
Subsystem of AGORA2 Alistipes provencensis DSM 102308, a genome-scale metabolic model of Alistipes provencensis DSM 102308, version 2.01. It holds 16 reactions and 14 genes.

1. aconitase (half-reaction A, Citrate hydro-lyase), EC 4.2.1.3
   Citrate ⇌ cis-Aconitate + H2O  (cytosol)

2. aconitase (half-reaction B, Isocitrate hydro-lyase), EC 4.2.1.3
   cis-Aconitate + H2O ⇌ Isocitrate  (cytosol)

3. isocitrate dehydrogenase NAD, EC 1.1.1.41
   Isocitrate + NAD+ ⇌ 2-Oxoglutarate + CO2 + NADH  (cytosol)

4. isocitrate dehydrogenase (NADP), EC 1.1.1.42
   Isocitrate + NADP+ ⇌ 2-Oxoglutarate + CO2 + NADPH  (cytosol)

5. 2-oxoglutarate synthase (rev), EC 1.2.7.3
   CO2 + Reduced ferredoxin + Succinyl-CoA ⇌ 2-Oxoglutarate + CoA + Oxidized ferredoxin + H+  (cytosol)
   Genes: BN5935_RS11125 or (BN5935_RS11130 or BN5935_RS14615) or (BN5935_RS11135 or BN5935_RS14620) or (BN5935_RS14615 or BN5935_RS11140)

6. Oxaloacetate synthase, reversible, EC 2.3.3.1, 2.3.3.3, 4.1.3.7
   Citrate + CoA + H+ ⇌ Acetyl-CoA + H2O + Oxaloacetate  (cytosol)

7. Malate Dehydrogenase, EC 1.1.1.299, 1.1.1.37
   L-malate + NAD+ ⇌ H+ + NADH + Oxaloacetate  (cytosol)
   Genes: BN5935_RS02810 or BN5935_RS02105

8. phosphoenolpyruvate carboxykinase, EC 4.1.1.49
   ATP + Oxaloacetate ⇌ ADP + CO2 + Phosphoenolpyruvate  (cytosol)
   Genes: BN5935_RS03470

9. pyruvate carboxylase, EC 6.4.1.1
   ATP + Bicarbonate + Pyruvate → ADP + H+ + Oxaloacetate + phosphate  (cytosol)
   Genes: BN5935_RS13115

10. succinate dehyrdogenase, EC 1.3.99.1
   FADH2 + Ubiquinone-8 ⇌ FAD + Ubiquinol-8  (cytosol)

11. fumarate reductase, EC 1.3.99.1
   Fumarate + Menaquinol 8 → Menaquinone 8 + Succinate  (cytosol)

12. succinate dehydrogenase, EC 1.3.5.2
   FAD + Succinate ⇌ FADH2 + Fumarate  (cytosol)

13. fumarate reductase, EC 1.3.99.1
   2-Demethylmenaquinol 8 + Fumarate → 2-Demethylmenaquinone 8 + Succinate  (cytosol)

14. succinate dehydrogenase (irreversible), EC 1.3.5.2
   Ubiquinone-8 + Succinate → Fumarate + Ubiquinol-8  (cytosol)
   Genes: BN5935_RS07885 or BN5935_RS07875 or BN5935_RS07880

15. fumarate reductase, EC 1.3.99.1
   Fumarate + Ubiquinol-8 → Ubiquinone-8 + Succinate  (cytosol)

16. Fumarase, EC 4.2.1.2
   Fumarate + H2O ⇌ L-malate  (cytosol)
   Genes: BN5935_RS02830

Genes: BN5935_RS02830, BN5935_RS02810, BN5935_RS02105, BN5935_RS11125, BN5935_RS11130, BN5935_RS14615, BN5935_RS11135, BN5935_RS14620, BN5935_RS11140, BN5935_RS13115, BN5935_RS03470, BN5935_RS07885, BN5935_RS07875, BN5935_RS07880